Organism: Fragaria vesca
Source: MapMan bin assignment (PLAZA 5.0)

Component (2):
FvH4_3g01260, FvH4_5g22570

Regulator component (3):
FvH4_3g19920, FvH4_5g04010, FvH4_7g15970

MapMan bin: Protein homeostasis > ubiquitin-proteasome system > ubiquitin-fold protein conjugation > Cullin-based ubiquitylation complexes > CUL4-DDB1 E3 ubiquitin ligase complexes > substrate adaptor activities > COP1-SPA substrate adaptor subcomplex
Identifier: 19.2.2.8.3.4.4
Parent bin: Protein homeostasis > ubiquitin-proteasome system > ubiquitin-fold protein conjugation > Cullin-based ubiquitylation complexes > CUL4-DDB1 E3 ubiquitin ligase complexes > substrate adaptor activities
Child terms with annotated genes: Protein homeostasis > ubiquitin-proteasome system > ubiquitin-fold protein conjugation > Cullin-based ubiquitylation complexes > CUL4-DDB1 E3 ubiquitin ligase complexes > substrate adaptor activities > COP1-SPA substrate adaptor subcomplex > component COP1 (2); Protein homeostasis > ubiquitin-proteasome system > ubiquitin-fold protein conjugation > Cullin-based ubiquitylation complexes > CUL4-DDB1 E3 ubiquitin ligase complexes > substrate adaptor activities > COP1-SPA substrate adaptor subcomplex > regulator component SPA (3)
